Nucleotide salvage pathway in Methanomassiliicoccus luminyensis B10
Subsystem of AGORA2 Methanomassiliicoccus luminyensis B10, a genome-scale metabolic model of Methanomassiliicoccus luminyensis B10, version 2.01. It holds 3 reactions and 2 genes.
Reactions are grouped by the subsystem they have in other AGORA2 strains.

1. Adenine Phosphoribosyltransferase (ADPT), EC 2.4.2.7, 2.4.2.8
   Adenine + 5-Phospho-alpha-D-ribose 1-diphosphate => AMP + Diphosphate  (cytoplasm)
   Genes: g.223963.CDS.1500

2. Guanine Phosphoribosyltransferase (GUAPRT), EC 2.4.2.22, 2.4.2.7, 2.4.2.8
   Guanine + 5-Phospho-alpha-D-ribose 1-diphosphate => GMP + Diphosphate  (cytoplasm)
   Genes: g.223963.CDS.1720

3. Hypoxanthine Phosphoribosyltransferase (Hypoxanthine) (HXPRT), EC 2.4.2.8
   Hypoxanthine + 5-Phospho-alpha-D-ribose 1-diphosphate => IMP + Diphosphate  (cytoplasm)